A KEGG organism pathway
Organism: Natronosalvus halobius (Prokaryotes > Archaea > Methanobacteriota > Natronosalvus)
Genes are placed on KEGG's reference pathway by orthology. The organism may not use every step.

## Reaction sequence 1 (genes listed for only part of it)
1) beta-D-Glucose 6-phosphate => D-Glucono-1,5-lactone 6-phosphate. beta-D-Glucose 6-phosphate + NAD+ <=> D-Glucono-1,5-lactone 6-phosphate + NADH + H+ (R10907, EC 1.1.1.388). Catalysed by NAD+ dependent glucose-6-phosphate dehydrogenase: NGM15_13960.
2) D-Glucono-1,5-lactone 6-phosphate => 6-Phospho-D-gluconate. Reaction R02035. No gene is listed for this step.
3) 6-Phospho-D-gluconate => D-Ribulose 5-phosphate. 6-Phospho-D-gluconate + NADP+ <=> D-Ribulose 5-phosphate + CO2 + NADPH + H+ (R01528, EC 1.1.1.44). Catalysed by 6-phosphogluconate dehydrogenase: gnd (NGM15_11910). Alternatively: 6-Phospho-D-gluconate + NAD+ <=> D-Ribulose 5-phosphate + CO2 + NADH + H+ (R10221, EC 1.1.1.343). Catalysed by 6-phosphogluconate dehydrogenase: gnd.

## Further reactions
D-Ribulose 5-phosphate <=> D-Ribose 5-phosphate. D-Ribose 5-phosphate <=> D-Ribulose 5-phosphate (R01056, EC 5.3.1.6). Catalysed by ribose 5-phosphate isomerase A: rpiA (NGM15_12685).
D-Fructose 6-phosphate <=> alpha-D-Glucose 6-phosphate. alpha-D-Glucose 6-phosphate <=> D-Fructose 6-phosphate (R13199, EC 5.3.1.9). Catalysed by glucose-6-phosphate isomerase: NGM15_14165.
alpha-D-Glucose 6-phosphate <=> beta-D-Glucose 6-phosphate (R02739, EC 5.3.1.9). Catalysed by glucose-6-phosphate isomerase: NGM15_14165.
D-Fructose 1,6-bisphosphate <=> D-Glyceraldehyde 3-phosphate. D-Fructose 1,6-bisphosphate <=> Glycerone phosphate + D-Glyceraldehyde 3-phosphate (R01068, EC 4.1.2.13). Catalysed by fructose-bisphosphate aldolase, class I: NGM15_09720; fructose-bisphosphate aldolase / 2-amino-3,7-dideoxy-D-threo-hept-6-ulosonate synthase: NGM15_09285.
D-Ribose 5-phosphate <=> 5-Phospho-alpha-D-ribose 1-diphosphate. ATP + D-Ribose 5-phosphate <=> AMP + 5-Phospho-alpha-D-ribose 1-diphosphate (R01049, EC 2.7.6.1). Catalysed by ribose-phosphate pyrophosphokinase: NGM15_13600.
D-Gluconic acid => 2-Dehydro-3-deoxy-D-gluconate. D-Gluconic acid <=> 2-Dehydro-3-deoxy-D-gluconate + H2O (R01538, EC 4.2.1.140). Catalysed by gluconate/galactonate dehydratase: NGM15_05270.
D-Glyceraldehyde => D-Glycerate. D-Glyceraldehyde + H2O + Oxidized ferredoxin <=> D-Glycerate + H+ + Reduced ferredoxin (R08571, EC 1.2.7.5). Catalysed by aldehyde:ferredoxin oxidoreductase: NGM15_05065, NGM15_06990, NGM15_10610, NGM15_17580.
2-Dehydro-3-deoxy-D-gluconate => 2-Dehydro-3-deoxy-6-phospho-D-gluconate. ATP + 2-Dehydro-3-deoxy-D-gluconate <=> ADP + 2-Dehydro-3-deoxy-6-phospho-D-gluconate (R01541, EC 2.7.1.45). Catalysed by 2-dehydro-3-deoxygluconokinase: NGM15_16100.
D-Fructose 1,6-bisphosphate => D-Fructose 6-phosphate. D-Fructose 1,6-bisphosphate + H2O <=> D-Fructose 6-phosphate + Orthophosphate (R00762, EC 3.1.3.11). Catalysed by fructose-1,6-bisphosphatase I: NGM15_09725.
alpha-D-Glucose 6-phosphate <=> beta-D-Fructose 6-phosphate (R02740, EC 5.3.1.9). Catalysed by glucose-6-phosphate isomerase: NGM15_14165.
D-Glycerate => 2-Phospho-D-glycerate. D-Glycerate + ATP <=> 2-Phospho-D-glycerate + ADP (R08572, EC 2.7.1.165). Catalysed by glycerate 2-kinase: NGM15_06270.
alpha-D-Ribose 1-phosphate <=> D-Ribose 5-phosphate (R01057, EC 5.4.2.2, 5.4.2.7). Catalysed by phosphomannomutase / phosphoglucomutase: glmM (NGM15_13615), glmM (NGM15_15720); phosphopentomutase: NGM15_16790.
beta-D-Glucose <=> D-Glucono-1,5-lactone. beta-D-Glucose + NAD+ <=> D-Glucono-1,5-lactone + NADH + H+ (R01520, EC 1.1.1.47). Catalysed by glucose 1-dehydrogenase: NGM15_13305, NGM15_15715.
beta-D-Glucose <=> D-Glucono-1,5-lactone. beta-D-Glucose + NADP+ <=> D-Glucono-1,5-lactone + NADPH + H+ (R01521, EC 1.1.1.47). Catalysed by glucose 1-dehydrogenase: NGM15_13305, NGM15_15715.
2-Deoxy-D-ribose 1-phosphate <=> 2-Deoxy-D-ribose 5-phosphate (R02749, EC 5.4.2.7). Catalysed by phosphopentomutase: NGM15_16790.
2-Deoxy-D-ribose 5-phosphate <=> D-Glyceraldehyde 3-phosphate. 2-Deoxy-D-ribose 5-phosphate <=> D-Glyceraldehyde 3-phosphate + Acetaldehyde (R01066, EC 4.1.2.4). Catalysed by deoxyribose-phosphate aldolase: deoC (NGM15_06910).
D-Ribose 1,5-bisphosphate <=> D-Ribulose 1,5-bisphosphate (R10555, EC 5.3.1.29). Catalysed by ribose 1,5-bisphosphate isomerase: NGM15_08410.
alpha-D-Ribose 1-phosphate => D-Ribose 1,5-bisphosphate. alpha-D-Ribose 1-phosphate + ATP <=> D-Ribose 1,5-bisphosphate + ADP (R13089, EC 2.7.1.239). Catalysed by alpha-D-ribose-1-phosphate 5-kinase (ATP): NGM15_08400.

## Other genes on the map
NGM15_05125: glucose 1-dehydrogenase [K22969; EC 1.1.1.47]

The pathway described above: Pentose phosphate pathway - Natronosalvus halobius
KEGG pathway halv00030
Class: Metabolism > Carbohydrate metabolism

The pentose phosphate pathway is a process of glucose turnover that produces NADPH as reducing equivalents and pentoses as essential parts of nucleotides. There are two different phases in the pathway. One is irreversible oxidative phase in which glucose-6P is converted to ribulose-5P by oxidative decarboxylation, and NADPH is generated. The other is reversible non-oxidative phase in which phosphorylated sugars are interconverted to generate xylulose-5P, ribulose-5P, and ribose-5P. Phosphoribosyl pyrophosphate (PRPP) formed from ribose-5P is an activated compound used in the biosynthesis of histidine and purine/pyrimidine nucleotides. This pathway map also shows the Entner-Doudoroff pathway where 6-P-gluconate is dehydrated and then cleaved into pyruvate and glyceraldehyde-3P.

## Modules complete in this genome
PRPP biosynthesis, ribose-5P => PRPP (M00005)
Pentose bisphosphate pathway (nucleoside degradation), archaea, nucleoside/NMP => 3-PGA/glycerone phosphate (M00968)
